[Clostridium]_celerecrescens_strain_152B_SEED_model (LuisSoares/MMinte): Propanoate metabolism
Organism: Lacrimispora celerecrescens
10 reactions and 19 genes.
The model file names no subsystems; reactions are grouped by the subsystem or pathway that their identifiers have in BiGG, VMH, KEGG or MetaCyc, so a group may be only a fragment of its pathway.

- Pyruvate + D-methylmalonyl-CoA <-> Oxaloacetate + Propionyl-CoA in the cytosol_0. (S)-2-Methyl-3-oxopropanoyl-CoA:pyruvate carboxyltransferase (EC 2.1.3.1), encoded by RefSeq.29354.3.JPME01000020.CDS.128584.129009.fwd or fig|29354.3.peg.3382.
- Pyruvate + Malonyl-CoA <-> Acetyl-CoA + Oxaloacetate in the cytosol_0. Malonyl CoA pyruvate carboxytransferase (EC 2.1.3.1), encoded by RefSeq.29354.3.JPME01000020.CDS.128584.129009.fwd or fig|29354.3.peg.3382.
- CoA + 2-Oxobutyrate <-> Formate + Propionyl-CoA in the cytosol_0. propanoyl CoA formate C propanoyltransferase (EC 2.3.1.-, 2.3.1.54), encoded by fig|29354.3.peg.4002 or fig|29354.3.peg.2854 or fig|29354.3.peg.2856.
- Phosphate + Propionyl-CoA <-> CoA + Propionyl phosphate in the cytosol_0. propanoyl CoA phosphate propanoyltransferase (EC 2.3.1.-, 2.3.1.222, 2.3.1.8), encoded by RefSeq.29354.3.JPME01000038.CDS.38079.39050.rev or fig|29354.3.peg.4362.
- ATP + Propionate <-> ADP + Propionyl phosphate in the cytosol_0. ATP propanoate phosphotransferase (EC 2.7.2.1, 2.7.2.15), encoded by RefSeq.29354.3.JPME01000015.CDS.191884.193077.fwd or fig|29354.3.peg.2706.
- H+ + D-methylmalonyl-CoA -> CO2 + Propionyl-CoA in the cytosol_0. S methylmalonyl CoA carboxy lyase propanoyl CoA forming (EC 4.1.1.41, 4.1.1.94, 7.2.4.3), encoded by fig|29354.3.peg.1092 or fig|29354.3.peg.1096.
- NADP + CoA + 3-Oxopropanoate <-> NADPH + H+ + Malonyl-CoA in the cytosol_0. 3 oxopropanoate NADP oxidoreductase CoA malonylating (EC 1.2.1.-, 1.2.1.18, 1.2.1.75), encoded by RefSeq.29354.3.JPME01000015.CDS.170936.172024.fwd or fig|29354.3.peg.2685.
- Glycerone-phosphate -> Phosphate + 2-Oxopropanal in the cytosol_0. glycerone phosphate phosphate lyase methylglyoxal forming (EC 4.2.3.3), encoded by RefSeq.29354.3.JPME01000037.CDS.22622.23017.fwd or fig|29354.3.peg.4286 or RefSeq.29354.3.JPME01000003.CDS.94223.94696.rev or fig|29354.3.peg.465.
- NAD + 1,2-Propanediol <-> NADH + H+ + L-Lactaldehyde in the cytosol_0. Propane-1,2-diol:NAD+ oxidoreductase (EC 1.1.1.77), encoded by fig|29354.3.peg.4464 or fig|29354.3.peg.4464.
- NAD + 2-Hydroxybutyrate <-> NADH + H+ + 2-Oxobutyrate in the cytosol_0. 2-Hydroxybutyrate:NAD+ oxidoreductase (EC 1.1.1.27), encoded by fig|29354.3.peg.1127.